Organism: Schrenkiella parvula
Source: MapMan bin assignment (PLAZA 5.0)

Genes assigned to this bin (9):
Sp4g12130, Sp3g04450, Sp5g14910, Sp6g06200, Sp4g22120, Sp2g08270, Sp2g20960, Sp2g00670, Sp6g20830

MapMan bin: Protein modification > phosphorylation > protein serine/threonine phosphatase superfamily > PPP Fe-Zn-dependent phosphatase families > PP1-class phosphatase
Identifier: 18.4.25.1.1
Parent bin: Protein modification > phosphorylation > protein serine/threonine phosphatase superfamily > PPP Fe-Zn-dependent phosphatase families
